Psychrobacter_glaciei_S33_bc28_testmultiplegenomes (TheMEMOLab/SalmonMicrobialGenomeAtlas_SMGA): Thiamine metabolism
Organism: Psychrobacter glaciei
9 reactions and 6 genes.
The model file names no subsystems; reactions are grouped by the subsystem or pathway that their identifiers have in BiGG, VMH, KEGG or MetaCyc, so a group may be only a fragment of its pathway.

1. ATP thiamine diphosphotransferase (R_rxn00440), EC 2.7.6.2
   ATP + Thiamin => H+ + Thiamine diphosphate + AMP  (cytosol)
   Genes: unknown gene

2. Thiamin hydrolase (R_rxn01537), EC 3.5.99.2
   H2O + Thiamin => H+ + 4-Amino-5-hydroxymethyl-2-methylpyrimidine + 4-Methyl-5-(2-hydroxyethyl)-thiazole  (cytosol)
   Genes: Psychrobacter_glaciei_S33_bc28__testmultiplegenomes.RAST.CDS.631

3. ATP 4 amino 5 hydroxymethyl 2 methylpyrimidine 5 phosphotransferase (R_rxn02484), EC 2.7.1.49
   ATP + 4-Amino-5-hydroxymethyl-2-methylpyrimidine => H+ + ADP + 4-Amino-2-methyl-5-phosphomethylpyrimidine  (cytosol)
   Genes: Psychrobacter_glaciei_S33_bc28__testmultiplegenomes.RAST.CDS.1972

4. ATP 4 amino 2 methyl 5 phosphomethylpyrimidine phosphotransferase (R_rxn03108), EC 2.7.4.7
   ATP + H+ + 4-Amino-2-methyl-5-phosphomethylpyrimidine => ADP + 2-Methyl-4-amino-5-hydroxymethylpyrimidine diphosphate  (cytosol)
   Genes: Psychrobacter_glaciei_S33_bc28__testmultiplegenomes.RAST.CDS.1972

5. 2 methyl 4 amino 5 hydroxymethylpyrimidine diphosphate 4 methyl 5 2 phosphoethyl thiazole 2 methyl 4 aminopyridine 5 methenyltransferase (R_rxn02305), EC 2.5.1.3
   4-Methyl-5-(2-phosphoethyl)-thiazole + 2-Methyl-4-amino-5-hydroxymethylpyrimidine diphosphate => Diphosphate + Thiamin monophosphate  (cytosol)
   Genes: Psychrobacter_glaciei_S33_bc28__testmultiplegenomes.RAST.CDS.2677

6. ATP thiamin phosphate phosphotransferase (R_rxn00438), EC 2.7.4.16
   ATP + H+ + Thiamin monophosphate => ADP + Thiamine diphosphate  (cytosol)
   Genes: Psychrobacter_glaciei_S33_bc28__testmultiplegenomes.RAST.CDS.1635

7. thiamine phosphate diphosphorylase (R_rxn23042), EC 2.5.1.3
   2 H+ + 2-Methyl-4-amino-5-hydroxymethylpyrimidine diphosphate + 2-(2-Carboxy-4-methylthiazol-5-yl)ethyl phosphate => Diphosphate + CO2 + Thiamin monophosphate  (cytosol)
   Genes: Psychrobacter_glaciei_S33_bc28__testmultiplegenomes.RAST.CDS.2677

8. thiC gene name (R_rxn20643), EC 4.1.99.17
   S-Adenosyl-L-methionine + 5-amino-1-(5-phospho-D-ribosyl)imidazole <=> H+ + L-Methionine + Formate + 4-Amino-2-methyl-5-phosphomethylpyrimidine + 5'-Deoxyadenosine + Carbon monoxide  (cytosol)
   Genes: Psychrobacter_glaciei_S33_bc28__testmultiplegenomes.RAST.CDS.1861

9. 1 Deoxy D xylulose 5 phosphate pyruvate lyase carboxylating (R_rxn03909), EC 2.2.1.7
   H+ + Pyruvate + Glyceraldehyde 3-phosphate => CO2 + 1-deoxy-D-xylulose 5-phosphate  (cytosol)
   Genes: Psychrobacter_glaciei_S33_bc28__testmultiplegenomes.RAST.CDS.2062

Genes: Psychrobacter_glaciei_S33_bc28__testmultiplegenomes.RAST.CDS.1635, Psychrobacter_glaciei_S33_bc28__testmultiplegenomes.RAST.CDS.631, Psychrobacter_glaciei_S33_bc28__testmultiplegenomes.RAST.CDS.2677, Psychrobacter_glaciei_S33_bc28__testmultiplegenomes.RAST.CDS.1972, Psychrobacter_glaciei_S33_bc28__testmultiplegenomes.RAST.CDS.2062, Psychrobacter_glaciei_S33_bc28__testmultiplegenomes.RAST.CDS.1861